Organism: Dokdonia sp. MED134
Source: GCF_000152925Cyc (gene list; steps from MetaCyc) (computationally predicted pathway/genome database)

Steps:
1. a [glycine-cleavage complex H protein] N6-dihydrolipoyl-L-lysine + a 5,10-methylenetetrahydrofolate + ammonium <=> a [glycine-cleavage complex H protein] N6-aminomethyldihydrolipoyl-L-lysine + a tetrahydrofolate (EC 2.1.2.10)
2. a [glycine-cleavage complex H protein] N6-aminomethyldihydrolipoyl-L-lysine + CO2 <=> glycine + a [glycine-cleavage complex H protein] N6-[(R)-lipoyl]-L-lysine + H+ (EC 1.4.4.2)
3. a [glycine-cleavage complex H protein] N6-[(R)-lipoyl]-L-lysine + NADH + H+ <=> a [glycine-cleavage complex H protein] N6-dihydrolipoyl-L-lysine + NAD+ (EC 1.8.1.4)

Genes (5): MED134_RS11965, MED134_RS04490, MED134_RS14090, MED134_RS00100, MED134_RS11280

Pathway name: glycine biosynthesis II

Identifier: GLYCINE-SYN2-PWY
Pathway class: Glycine Biosynthesis
Sub-pathways: glycine cleavage
Linked pathways: glycine -> L-serine + a tetrahydrofolate <=> glycine + a 5,10-methylenetetrahydrofolate + H2O -> tetrapyrrole biosynthesis II (from glycine)
Expected taxonomic range: Opisthokonta
References: PMID 4648867, 11298766, 4460882, 1390656, 12350229, 12899834

Summary (from the reference record of this pathway):
In eukaryotes glycine can be biosynthesized by the reverse reactions of the mitochondrial glycine cleavage complex (for glycine cleavage pathway detail see MetaCyc pathway glycine cleavage). Glycine biosynthesis by reversal of the glycine cleavage complex reactions has been demonstrated in vivo in the yeast Saccharomyces cerevisiae [PMID 11298766, 1390656] and in vitro in Gallus gallus (chicken) [PMID 4648867] and Rattus norvegicus (rat) [PMID 4460882]. In Saccharomyces cerevisiae, there is evidence for the reversibility of the glycine cleavage complex reactions in both aerobic and anaerobic central metabolism [PMID 11298766].

As shown in the reaction link to EC 2.1.2.1, the glycine produced can be used in serine biosynthesis via glycine hydroxymethyltransferase. Glycine can also be biosynthesized from serine by the reverse of the glycine hydroxymethyltransferase reaction, as shown in MetaCyc pathway glycine biosynthesis I [PMID 12350229].

In addition to its use in protein biosynthesis, glycine is used in the biosynthesis of other compounds such as tetrapyrroles and purines, as shown in MetaCyc pathways superpathway of purine nucleotides de novo biosynthesis II and superpathway of purine nucleotides de novo biosynthesis I). Along with serine, glycine is an important donor of one-carbon units via the tetrahydrofolate pathways, as shown in MetaCyc pathways folate polyglutamylation, folate transformations I, N10-formyl-tetrahydrofolate biosynthesis and folate transformations II.

Glycine can also be produced by glyoxylate aminotransferase acting on glyoxylate and alanine (see MetaCyc reaction glyoxylate + L-alanine ↔ glycine + pyruvate) [PMID 12899834], glyoxylate and glutamate (see MetaCyc pathway photorespiration), or glyoxylate and serine (see MetaCyc pathway formaldehyde assimilation I (serine pathway)).

In bacteria and fungi, glycine can be biosynthesized from threonine by threonine aldolase (see MetaCyc pathway threonine degradation IV).
